Pathway: Fluorobenzoate degradation - Sphingopyxis indica
KEGG pathway sina00364
Organism: Sphingopyxis indica (Prokaryotes > Bacteria > Alphaproteobacteria > Sphingopyxis)
The steps and any description are KEGG's general ones. This genome's genes are matched to them by orthology.
Only part of this genome's gene assignments is listed here.
Class: Metabolism > Xenobiotics biodegradation and metabolism

Reactions
2-Bromomaleylacetate => 2-Maleylacetate. 2-Bromomaleylacetate + NADH + H+ <=> 2-Maleylacetate + NAD+ + Bromide (R07781, EC 1.3.1.32). Catalysed by maleylacetate reductase: KNJ79_17970, KNJ79_17980, KNJ79_21075.
5-Fluoromuconolactone => 2-Maleylacetate. 5-Fluoromuconolactone + H2O <=> 2-Maleylacetate + Hydrofluoric acid (R08120, EC 3.1.1.45). Catalysed by carboxymethylenebutenolidase: KNJ79_17175, KNJ79_21080, KNJ79_21950.
3-Fluoro-cis,cis-muconate <=> 4-Fluoromuconolactone (R08116, EC 5.5.1.1). Catalysed by muconate cycloisomerase: KNJ79_21035, KNJ79_21060.
4-Fluoromuconolactone => 2-Maleylacetate. 4-Fluoromuconolactone + H2O <=> 2-Maleylacetate + Hydrofluoric acid (R08121, EC 3.1.1.45). Catalysed by carboxymethylenebutenolidase: KNJ79_17175, KNJ79_21080, KNJ79_21950.
